Carbohydrate metabolism > nucleotide sugar biosynthesis > UDP-D-galacturonic acid biosynthesis > salvage biosynthesis
Fragaria vesca, MapMan bin assignment (PLAZA 5.0)

Identifier: 3.13.4.2
Parent bin: Carbohydrate metabolism > nucleotide sugar biosynthesis > UDP-D-galacturonic acid biosynthesis
Child terms with annotated genes: Carbohydrate metabolism > nucleotide sugar biosynthesis > UDP-D-galacturonic acid biosynthesis > salvage biosynthesis > galacturonokinase (1)

Carbohydrate metabolism > nucleotide sugar biosynthesis > UDP-D-galacturonic acid biosynthesis > salvage biosynthesis > galacturonokinase (1):
FvH4_4g06430
